L-lysine degradation via saccharopine pathway in Asparagus officinalis

Class: Amino-acid degradation. Proteins placed by automatic annotation (unreviewed entries).

Sub-pathway: glutaryl-CoA from L-lysine
Step 6 of 6: dihydrolipoyllysine-residue succinyltransferase (EC 2.3.1.61). Genes: A4U43_C10F4420 (A0A5P1E134), A4U43_C02F11890 (A0A5P1FHU3)
  N(6)-[(R)-dihydrolipoyl]-L-lysyl-[protein] + succinyl-CoA = N(6)-[(R)-S(8)-succinyldihydrolipoyl]-L-lysyl-[protein] + CoA [RHEA:15213]

Not placed at a step:
Other members. Genes: A4U43_C06F3180 (A0A5P1EJT0)
